AGORA2 Micrococcus luteus NDB3Y10: Glycerophospholipid metabolism (part 2 of 2)
Organism: Micrococcus luteus NDB3Y10
125 reactions and 16 genes.
Reactions are grouped by the subsystem they have in other AGORA2 strains.

65. isotetradecanoyl-1-acylglycerol-3-phosphate O-acyltransferase (ACOAAGPATI14), EC 2.3.1.51
   1-isotetradecanoyl-sn-glycerol 3-phosphate (12-methyl-tridecanoyl, iso-C14) + fa1coa,Iso-C14:0 CoA Isotetradecanoyl-CoA → CoA + H+ + 1,2-diisotetradecanoyl-sn-glycerol 3-phosphate (12-methyl-tridecanoyl, iso-C14)  (cytoplasm)
   Genes: Micrococcus_luteus_NDB3Y10__.RAST.CDS.882 or Micrococcus_luteus_NDB3Y10__.RAST.CDS.2099 or Micrococcus_luteus_NDB3Y10__.RAST.CDS.433
   MetaNetX MNXR28673

66. isotetradecanoyl-phosphatidate cytidylyltransferase (DASYNI14), EC 2.7.7.41
   CTP + H+ + 1,2-diisotetradecanoyl-sn-glycerol 3-phosphate (12-methyl-tridecanoyl, iso-C14) → CDP-1,2-diisotetradecanoylglycerol (12-methyl-tridecanoyl, iso-C14) + Diphosphate  (cytoplasm)
   Genes: Micrococcus_luteus_NDB3Y10__.RAST.CDS.604
   MetaNetX MNXR80503

67. isopentadecanoyl-1-acylglycerol-3-phosphate O-acyltransferase (ACOAAGPATI15), EC 2.3.1.51
   1-isopentadecanoyl-sn-glycerol 3-phosphate (13-methyl-tetradecanoyl, iso-C15) + fa3coa,Iso-C15:0 CoA Isopentadecanoyl-CoA → CoA + H+ + 1,2-diisopentadecanoyl-sn-glycerol 3-phosphate (13-methyl-tetradecanoyl, iso-C15)  (cytoplasm)
   Genes: Micrococcus_luteus_NDB3Y10__.RAST.CDS.433 or Micrococcus_luteus_NDB3Y10__.RAST.CDS.2099 or Micrococcus_luteus_NDB3Y10__.RAST.CDS.882
   MetaNetX MNXR28674

68. isopentadecanoyl-phosphatidate cytidylyltransferase (DASYNI15), EC 2.7.7.41
   CTP + H+ + 1,2-diisopentadecanoyl-sn-glycerol 3-phosphate (13-methyl-tetradecanoyl, iso-C15) → CDP-1,2-diisopentadecanoylglycerol (13-methyl-tetradecanoyl, iso-C15) + Diphosphate  (cytoplasm)
   Genes: Micrococcus_luteus_NDB3Y10__.RAST.CDS.604
   MetaNetX MNXR80504

69. isohexadecanoyl-1-acylglycerol-3-phosphate O-acyltransferase (ACOAAGPATI16), EC 2.3.1.51
   1-isohexadecanoyl-sn-glycerol 3-phosphate (14-methyl-pentadecanoyl, iso-C16) + fa6coa,Iso-C16:0 CoA Isohexadecanoyl-CoA → CoA + H+ + 1,2-diisohexadecanoyl-sn-glycerol 3-phosphate (14-methyl-pentadecanoyl, iso-C16)  (cytoplasm)
   Genes: Micrococcus_luteus_NDB3Y10__.RAST.CDS.882 or Micrococcus_luteus_NDB3Y10__.RAST.CDS.2099 or Micrococcus_luteus_NDB3Y10__.RAST.CDS.433
   MetaNetX MNXR28676

70. isohexadecanoyl-phosphatidate cytidylyltransferase (DASYNI16), EC 2.7.7.41
   CTP + H+ + 1,2-diisohexadecanoyl-sn-glycerol 3-phosphate (14-methyl-pentadecanoyl, iso-C16) → CDP-1,2-diisohexadecanoylglycerol (14-methyl-pentadecanoyl, iso-C16) + Diphosphate  (cytoplasm)
   Genes: Micrococcus_luteus_NDB3Y10__.RAST.CDS.604
   MetaNetX MNXR80506

71. anteisopentadecanoyl-1-acylglycerol-3-phosphate O-acyltransferase (ACOAAGPATAI15), EC 2.3.1.51
   1-anteisopentadecanoyl-sn-glycerol 3-phosphate (12-methyl-tetradecanoyl, anteiso-C15) + fa4coa,Anteiso-C15:0 CoA Anteisopentadecanoyl-CoA → CoA + H+ + 1,2-dianteisopentadecanoyl-sn-glycerol 3-phosphate (12-methyl-tetradecanoyl, anteiso-C15)  (cytoplasm)
   Genes: Micrococcus_luteus_NDB3Y10__.RAST.CDS.433 or Micrococcus_luteus_NDB3Y10__.RAST.CDS.2099 or Micrococcus_luteus_NDB3Y10__.RAST.CDS.882
   MetaNetX MNXR28675

72. anteisopentadecanoyl-phosphatidate cytidylyltransferase (DASYNAI15), EC 2.7.7.41
   CTP + H+ + 1,2-dianteisopentadecanoyl-sn-glycerol 3-phosphate (12-methyl-tetradecanoyl, anteiso-C15) → CDP-1,2-dianteisopentadecanoylglycerol (12-methyl-tetradecanoyl, anteiso-C15) + Diphosphate  (cytoplasm)
   Genes: Micrococcus_luteus_NDB3Y10__.RAST.CDS.604
   MetaNetX MNXR80505

73. CDP-diacylglycerol synthetase (n-C12:0) (DASYN120), EC 2.7.7.41
   CTP + H+ + 1,2-didodecanoyl-sn-glycerol 3-phosphate → CDP-1,2-didodecanoylglycerol + Diphosphate  (cytoplasm)
   Genes: Micrococcus_luteus_NDB3Y10__.RAST.CDS.604
   MetaNetX MNXR68647

74. 1-tetradecanoyl-sn-glycerol 3-phosphate O-acyltransferase (n-C14:0) (AGPAT140), EC 2.3.1.51
   1-tetradecanoyl-sn-glycerol 3-phosphate + Myristoyl-ACP (n-C14:0ACP) → acyl carrier protein + 1,2-ditetradecanoyl-sn-glycerol 3-phosphate  (cytoplasm)
   Genes: Micrococcus_luteus_NDB3Y10__.RAST.CDS.433 or Micrococcus_luteus_NDB3Y10__.RAST.CDS.882 or Micrococcus_luteus_NDB3Y10__.RAST.CDS.2099
   MetaNetX MNXR81582

75. 1-tetradec-7-enoyl-sn-glycerol 3-phosphate O-acyltransferase (n-C14:1) (AGPAT141), EC 2.3.1.51
   1-tetradec-7-enoyl-sn-glycerol 3-phosphate + cis-tetradec-7-enoyl-[acyl-carrier protein] (n-C14:1) → acyl carrier protein + 1,2-ditetradec-7-enoyl-sn-glycerol 3-phosphate  (cytoplasm)
   Genes: Micrococcus_luteus_NDB3Y10__.RAST.CDS.433 or Micrococcus_luteus_NDB3Y10__.RAST.CDS.882 or Micrococcus_luteus_NDB3Y10__.RAST.CDS.2099
   MetaNetX MNXR68313

76. CDP-diacylglycerol synthetase (n-C14:1) (DASYN141), EC 2.7.7.41
   CTP + H+ + 1,2-ditetradec-7-enoyl-sn-glycerol 3-phosphate → CDP-1,2-ditetradec-7-enoylglycerol + Diphosphate  (cytoplasm)
   Genes: Micrococcus_luteus_NDB3Y10__.RAST.CDS.604
   MetaNetX MNXR68649

77. 1-hexadecanoyl-sn-glycerol 3-phosphate O-acyltransferase (n-C16:0) (AGPAT160), EC 2.3.1.51
   1-hexadecanoyl-sn-glycerol 3-phosphate + Palmitoyl-ACP (n-C16:0ACP) → acyl carrier protein + 1,2-dihexadecanoyl-sn-glycerol 3-phosphate  (cytoplasm)
   Genes: Micrococcus_luteus_NDB3Y10__.RAST.CDS.433 or Micrococcus_luteus_NDB3Y10__.RAST.CDS.882 or Micrococcus_luteus_NDB3Y10__.RAST.CDS.2099
   MetaNetX MNXR81583

78. 1-hexadec-7-enoyl-sn-glycerol 3-phosphate O-acyltransferase (n-C16:1) (AGPAT161), EC 2.3.1.51
   1-hexadec-9-enoyl-sn-glycerol 3-phosphate + cis-hexadec-9-enoyl-[acyl-carrier protein] (n-C16:1) → acyl carrier protein + 1,2-dihexadec-9-enoyl-sn-glycerol 3-phosphate  (cytoplasm)
   Genes: Micrococcus_luteus_NDB3Y10__.RAST.CDS.433 or Micrococcus_luteus_NDB3Y10__.RAST.CDS.882 or Micrococcus_luteus_NDB3Y10__.RAST.CDS.2099
   MetaNetX MNXR81585

79. CDP-diacylglycerol synthetase (n-C16:1) (DASYN161), EC 2.7.7.41
   CTP + H+ + 1,2-dihexadec-9-enoyl-sn-glycerol 3-phosphate → CDP-1,2-dihexadec-9-enoylglycerol + Diphosphate  (cytoplasm)
   Genes: Micrococcus_luteus_NDB3Y10__.RAST.CDS.604
   MetaNetX MNXR68652

80. 1-octadec-7-enoyl-sn-glycerol 3-phosphate O-acyltransferase (n-C18:1) (AGPAT181), EC 2.3.1.51
   1-octadec-11-enoyl-sn-glycerol 3-phosphate + cis-octadec-11-enoyl-[acyl-carrier protein] (n-C18:1) → acyl carrier protein + 1,2-dioctadec-11-enoyl-sn-glycerol 3-phosphate  (cytoplasm)
   Genes: Micrococcus_luteus_NDB3Y10__.RAST.CDS.2099 or Micrococcus_luteus_NDB3Y10__.RAST.CDS.882 or Micrococcus_luteus_NDB3Y10__.RAST.CDS.433
   MetaNetX MNXR81588

81. CDP-diacylglycerol synthetase (n-C18:1) (DASYN181), EC 2.7.7.41
   CTP + H+ + 1,2-dioctadec-11-enoyl-sn-glycerol 3-phosphate → CDP-1,2-dioctadec-11-enoylglycerol + Diphosphate  (cytoplasm)
   Genes: Micrococcus_luteus_NDB3Y10__.RAST.CDS.604
   MetaNetX MNXR68654

82. Glycerophosphodiester Phosphodiesterase (Glycerophosphocholine) (GPDDA1), EC 3.1.4.2, 3.1.4.46
   sn-Glycero-3-phosphocholine + H2O → Choline + Glycerol 3-phosphate + H+  (cytoplasm)
   Genes: Micrococcus_luteus_NDB3Y10__.RAST.CDS.191 or Micrococcus_luteus_NDB3Y10__.RAST.CDS.157 or Micrococcus_luteus_NDB3Y10__.RAST.CDS.223
   Rhea 16064; KEGG R01030; MetaNetX MNXR100410

83. Lysophospholipase L1 (2-acylglycerophosphotidate, n-C12:0) (LPLIPAL1A120), EC 3.1.1.5
   1-acyl-sn-glycerol 3-phosphate(2-) + H2O → laurate + Glycerol 3-phosphate + H+  (cytoplasm)
   Genes: Micrococcus_luteus_NDB3Y10__.RAST.CDS.69
   MetaNetX MNXR3269

84. Lysophospholipase L1 (2-acylglycerophosphotidate, n-C14:0) (LPLIPAL1A140), EC 3.1.1.5
   1-tetradecanoyl-sn-glycerol 3-phosphate + H2O → Glycerol 3-phosphate + H+ + tetradecanoate (n-C14:0)  (cytoplasm)
   Genes: Micrococcus_luteus_NDB3Y10__.RAST.CDS.69
   MetaNetX MNXR3270

85. Lysophospholipase L1 (2-acylglycerophosphotidate, n-C14:1) (LPLIPAL1A141), EC 3.1.1.5
   1-tetradec-7-enoyl-sn-glycerol 3-phosphate + H2O → Glycerol 3-phosphate + H+ + tetradecenoate (n-C14:1)  (cytoplasm)
   Genes: Micrococcus_luteus_NDB3Y10__.RAST.CDS.69
   MetaNetX MNXR69333

86. Lysophospholipase L1 (2-acylglycerophosphotidate, n-C16:0) (LPLIPAL1A160), EC 3.1.1.5
   1-hexadecanoyl-sn-glycerol 3-phosphate + H2O → Glycerol 3-phosphate + H+ + Hexadecanoate (n-C16:0)  (cytoplasm)
   Genes: Micrococcus_luteus_NDB3Y10__.RAST.CDS.69
   MetaNetX MNXR69334

87. Lysophospholipase L1 (2-acylglycerophosphotidate, n-C16:1) (LPLIPAL1A161), EC 3.1.1.5
   1-hexadec-9-enoyl-sn-glycerol 3-phosphate + H2O → Glycerol 3-phosphate + H+ + Hexadecenoate (n-C16:1)  (cytoplasm)
   Genes: Micrococcus_luteus_NDB3Y10__.RAST.CDS.69
   MetaNetX MNXR80380

88. Lysophospholipase L1 (2-acylglycerophosphotidate, n-C18:1) (LPLIPAL1A181), EC 3.1.1.5
   1-octadec-11-enoyl-sn-glycerol 3-phosphate + H2O → Glycerol 3-phosphate + H+ + octadecenoate (n-C18:1)  (cytoplasm)
   Genes: Micrococcus_luteus_NDB3Y10__.RAST.CDS.69
   MetaNetX MNXR69337

89. Lysophospholipase L1 (2-acylglycerophosphoethanolamine, n-C12:0) (LPLIPAL1E120), EC 3.1.1.5
   1-Acyl-sn-glycero-3-phosphoethanolamine (n-C12:0) + H2O → laurate + sn-Glycero-3-phosphoethanolamine + H+  (cytoplasm)
   Genes: Micrococcus_luteus_NDB3Y10__.RAST.CDS.69
   MetaNetX MNXR94194

90. Glycerophosphodiester phosphodiesterase (Glycerophosphoethanolamine) (GPDDA2), EC 3.1.4.46
   sn-Glycero-3-phosphoethanolamine + H2O → Ethanolamine + Glycerol 3-phosphate + H+  (cytoplasm)
   Genes: Micrococcus_luteus_NDB3Y10__.RAST.CDS.223 or Micrococcus_luteus_NDB3Y10__.RAST.CDS.191 or Micrococcus_luteus_NDB3Y10__.RAST.CDS.157
   MetaNetX MNXR2803

91. Lysophospholipase L1 (2-acylglycerophosphoethanolamine, n-C14:0) (LPLIPAL1E140), EC 3.1.1.5
   1-Acyl-sn-glycero-3-phosphoethanolamine (n-C14:0) + H2O → sn-Glycero-3-phosphoethanolamine + H+ + tetradecanoate (n-C14:0)  (cytoplasm)
   Genes: Micrococcus_luteus_NDB3Y10__.RAST.CDS.69
   MetaNetX MNXR3277

92. Lysophospholipase L1 (2-acylglycerophosphoethanolamine, n-C14:1) (LPLIPAL1E141), EC 3.1.1.5
   1-Acyl-sn-glycero-3-phosphoethanolamine (n-C14:1) + H2O → sn-Glycero-3-phosphoethanolamine + H+ + tetradecenoate (n-C14:1)  (cytoplasm)
   Genes: Micrococcus_luteus_NDB3Y10__.RAST.CDS.69
   MetaNetX MNXR94195

93. Lysophospholipase L1 (2-acylglycerophosphoethanolamine, n-C16:0) (LPLIPAL1E160), EC 3.1.1.5
   1-Acyl-sn-glycero-3-phosphoethanolamine (n-C16:0) + H2O → sn-Glycero-3-phosphoethanolamine + H+ + Hexadecanoate (n-C16:0)  (cytoplasm)
   Genes: Micrococcus_luteus_NDB3Y10__.RAST.CDS.69
   MetaNetX MNXR3279

94. Lysophospholipase L1 (2-acylglycerophosphoethanolamine, n-C16:1) (LPLIPAL1E161), EC 3.1.1.5
   1-Acyl-sn-glycero-3-phosphoethanolamine (n-C16:1) + H2O → sn-Glycero-3-phosphoethanolamine + H+ + Hexadecenoate (n-C16:1)  (cytoplasm)
   Genes: Micrococcus_luteus_NDB3Y10__.RAST.CDS.69
   MetaNetX MNXR94196

95. Lysophospholipase L1 (2-acylglycerophosphoethanolamine, n-C18:0) (LPLIPAL1E180), EC 3.1.1.5
   1-Acyl-sn-glycero-3-phosphoethanolamine (n-C18:0) + H2O → sn-Glycero-3-phosphoethanolamine + H+ + octadecanoate (n-C18:0)  (cytoplasm)
   Genes: Micrococcus_luteus_NDB3Y10__.RAST.CDS.69
   MetaNetX MNXR80382

96. Lysophospholipase L1 (2-acylglycerophosphoethanolamine, n-C18:1) (LPLIPAL1E181), EC 3.1.1.5
   1-Acyl-sn-glycero-3-phosphoethanolamine (n-C18:1) + H2O → sn-Glycero-3-phosphoethanolamine + H+ + octadecenoate (n-C18:1)  (cytoplasm)
   Genes: Micrococcus_luteus_NDB3Y10__.RAST.CDS.69
   MetaNetX MNXR80383

97. Lysophospholipase L1 (2-acylglycerophosphoglycerol, n-C12:0) (LPLIPAL1G120), EC 3.1.1.5
   1-Acyl-sn-glycero-3-phosphoglycerol (n-C12:0) + H2O → laurate + Glycerophosphoglycerol + H+  (cytoplasm)
   Genes: Micrococcus_luteus_NDB3Y10__.RAST.CDS.69
   MetaNetX MNXR94197

98. Glycerophosphodiester phosphodiesterase (Glycerophosphoglycerol) (GPDDA4), EC 3.1.4.46
   Glycerophosphoglycerol + H2O → Glycerol 3-phosphate + Glycerol + H+  (cytoplasm)
   Genes: Micrococcus_luteus_NDB3Y10__.RAST.CDS.223 or Micrococcus_luteus_NDB3Y10__.RAST.CDS.157 or Micrococcus_luteus_NDB3Y10__.RAST.CDS.191
   MetaNetX MNXR69183

99. Lysophospholipase L1 (2-acylglycerophosphoglycerol, n-C14:0) (LPLIPAL1G140), EC 3.1.1.5
   1-Acyl-sn-glycero-3-phosphoglycerol (n-C14:0) + H2O → Glycerophosphoglycerol + H+ + tetradecanoate (n-C14:0)  (cytoplasm)
   Genes: Micrococcus_luteus_NDB3Y10__.RAST.CDS.69
   MetaNetX MNXR94198

100. Lysophospholipase L1 (2-acylglycerophosphoglycerol, n-C14:1) (LPLIPAL1G141), EC 3.1.1.5
   1-Acyl-sn-glycero-3-phosphoglycerol (n-C14:1) + H2O → Glycerophosphoglycerol + H+ + tetradecenoate (n-C14:1)  (cytoplasm)
   Genes: Micrococcus_luteus_NDB3Y10__.RAST.CDS.69
   MetaNetX MNXR94199

101. Lysophospholipase L1 (2-acylglycerophosphoglycerol, n-C16:0) (LPLIPAL1G160), EC 3.1.1.5
   1-Acyl-sn-glycero-3-phosphoglycerol (n-C16:0) + H2O → Glycerophosphoglycerol + H+ + Hexadecanoate (n-C16:0)  (cytoplasm)
   Genes: Micrococcus_luteus_NDB3Y10__.RAST.CDS.69
   MetaNetX MNXR94200

102. Lysophospholipase L1 (2-acylglycerophosphoglycerol, n-C16:1) (LPLIPAL1G161), EC 3.1.1.5
   1-Acyl-sn-glycero-3-phosphoglycerol (n-C16:1) + H2O → Glycerophosphoglycerol + H+ + Hexadecenoate (n-C16:1)  (cytoplasm)
   Genes: Micrococcus_luteus_NDB3Y10__.RAST.CDS.69
   MetaNetX MNXR94201

103. Lysophospholipase L1 (2-acylglycerophosphoglycerol, n-C18:0) (LPLIPAL1G180), EC 3.1.1.5
   1-Acyl-sn-glycero-3-phosphoglycerol (n-C18:0) + H2O → Glycerophosphoglycerol + H+ + octadecanoate (n-C18:0)  (cytoplasm)
   Genes: Micrococcus_luteus_NDB3Y10__.RAST.CDS.69
   MetaNetX MNXR94202

104. Lysophospholipase L1 (2-acylglycerophosphoglycerol, n-C18:1) (LPLIPAL1G181), EC 3.1.1.5
   1-Acyl-sn-glycero-3-phosphoglycerol (n-C18:1) + H2O → Glycerophosphoglycerol + H+ + octadecenoate (n-C18:1)  (cytoplasm)
   Genes: Micrococcus_luteus_NDB3Y10__.RAST.CDS.69
   MetaNetX MNXR69346

105. Lysophospholipase L2 (2-acylglycerophosphotidate, n-C12:0) (LPLIPAL2A120), EC 3.1.1.5
   2-dodecanoyl-sn-glycerol 3-phosphate + H2O → laurate + Glycerol 3-phosphate + 2 H+  (cytoplasm)
   Genes: Micrococcus_luteus_NDB3Y10__.RAST.CDS.69
   MetaNetX MNXR69347

106. Lysophospholipase L2 (2-acylglycerophosphotidate, n-C14:0) (LPLIPAL2A140), EC 3.1.1.5
   2-tetradecanoyl-sn-glycerol 3-phosphate + H2O → Glycerol 3-phosphate + 2 H+ + tetradecanoate (n-C14:0)  (cytoplasm)
   Genes: Micrococcus_luteus_NDB3Y10__.RAST.CDS.69
   MetaNetX MNXR69348

107. Lysophospholipase L2 (2-acylglycerophosphotidate, n-C14:1) (LPLIPAL2A141), EC 3.1.1.5
   2-tetradec-7-enoyl-sn-glycerol 3-phosphate + H2O → Glycerol 3-phosphate + 2 H+ + tetradecenoate (n-C14:1)  (cytoplasm)
   Genes: Micrococcus_luteus_NDB3Y10__.RAST.CDS.69
   MetaNetX MNXR69349

108. Lysophospholipase L2 (2-acylglycerophosphotidate, n-C16:0) (LPLIPAL2A160), EC 3.1.1.5
   2-hexadecanoyl-sn-glycerol 3-phosphate + H2O → Glycerol 3-phosphate + 2 H+ + Hexadecanoate (n-C16:0)  (cytoplasm)
   Genes: Micrococcus_luteus_NDB3Y10__.RAST.CDS.69
   MetaNetX MNXR83224

109. Lysophospholipase L2 (2-acylglycerophosphotidate, n-C16:1) (LPLIPAL2A161), EC 3.1.1.5
   2-hexadec-9-enoyl-sn-glycerol 3-phosphate + H2O → Glycerol 3-phosphate + 2 H+ + Hexadecenoate (n-C16:1)  (cytoplasm)
   Genes: Micrococcus_luteus_NDB3Y10__.RAST.CDS.69
   MetaNetX MNXR80385

110. Lysophospholipase L2 (2-acylglycerophosphotidate, n-C18:0) (LPLIPAL2A180), EC 3.1.1.5
   2-octadecanoyl-sn-glycerol 3-phosphate + H2O → Glycerol 3-phosphate + 2 H+ + octadecanoate (n-C18:0)  (cytoplasm)
   Genes: Micrococcus_luteus_NDB3Y10__.RAST.CDS.69
   MetaNetX MNXR83225

111. Lysophospholipase L2 (2-acylglycerophosphotidate, n-C18:1) (LPLIPAL2A181), EC 3.1.1.5
   2-octadec-11-enoyl-sn-glycerol 3-phosphate + H2O → Glycerol 3-phosphate + 2 H+ + octadecenoate (n-C18:1)  (cytoplasm)
   Genes: Micrococcus_luteus_NDB3Y10__.RAST.CDS.69
   MetaNetX MNXR69352

112. Lysophospholipase L2 (2-acylglycerophosphoethanolamine, n-C12:0) (LPLIPAL2E120), EC 3.1.1.5
   2-Acyl-sn-glycero-3-phosphoethanolamine (n-C12:0) + H2O → laurate + sn-Glycero-3-phosphoethanolamine + H+  (cytoplasm)
   Genes: Micrococcus_luteus_NDB3Y10__.RAST.CDS.69
   MetaNetX MNXR94217

113. Lysophospholipase L2 (2-acylglycerophosphoethanolamine, n-C14:0) (LPLIPAL2E140), EC 3.1.1.5
   2-Acyl-sn-glycero-3-phosphoethanolamine (n-C14:0) + H2O → sn-Glycero-3-phosphoethanolamine + H+ + tetradecanoate (n-C14:0)  (cytoplasm)
   Genes: Micrococcus_luteus_NDB3Y10__.RAST.CDS.69
   MetaNetX MNXR3312

114. Lysophospholipase L2 (2-acylglycerophosphoethanolamine, n-C14:1) (LPLIPAL2E141), EC 3.1.1.5
   2-Acyl-sn-glycero-3-phosphoethanolamine (n-C14:1) + H2O → sn-Glycero-3-phosphoethanolamine + H+ + tetradecenoate (n-C14:1)  (cytoplasm)
   Genes: Micrococcus_luteus_NDB3Y10__.RAST.CDS.69
   MetaNetX MNXR94218

115. Lysophospholipase L2 (2-acylglycerophosphoethanolamine, n-C16:0) (LPLIPAL2E160), EC 3.1.1.5
   2-Acyl-sn-glycero-3-phosphoethanolamine (n-C16:0) + H2O → sn-Glycero-3-phosphoethanolamine + H+ + Hexadecanoate (n-C16:0)  (cytoplasm)
   Genes: Micrococcus_luteus_NDB3Y10__.RAST.CDS.69
   MetaNetX MNXR69370

116. Lysophospholipase L2 (2-acylglycerophosphoethanolamine, n-C16:1) (LPLIPAL2E161), EC 3.1.1.5
   2-Acyl-sn-glycero-3-phosphoethanolamine (n-C16:1) + H2O → sn-Glycero-3-phosphoethanolamine + H+ + Hexadecenoate (n-C16:1)  (cytoplasm)
   Genes: Micrococcus_luteus_NDB3Y10__.RAST.CDS.69
   MetaNetX MNXR94219

117. Lysophospholipase L2 (2-acylglycerophosphoethanolamine, n-C18:0) (LPLIPAL2E180), EC 3.1.1.5
   2-Acyl-sn-glycero-3-phosphoethanolamine (n-C18:0) + H2O → sn-Glycero-3-phosphoethanolamine + H+ + octadecanoate (n-C18:0)  (cytoplasm)
   Genes: Micrococcus_luteus_NDB3Y10__.RAST.CDS.69
   MetaNetX MNXR69371

118. Lysophospholipase L2 (2-acylglycerophosphoethanolamine, n-C18:1) (LPLIPAL2E181), EC 3.1.1.5
   2-Acyl-sn-glycero-3-phosphoethanolamine (n-C18:1) + H2O → sn-Glycero-3-phosphoethanolamine + H+ + octadecenoate (n-C18:1)  (cytoplasm)
   Genes: Micrococcus_luteus_NDB3Y10__.RAST.CDS.69
   MetaNetX MNXR94220

119. Lysophospholipase L2 (2-acylglycerophosphoglycerol, n-C12:0) (LPLIPAL2G120), EC 3.1.1.5
   2-Acyl-sn-glycero-3-phosphoglycerol (n-C12:0) + H2O → laurate + Glycerophosphoglycerol + H+  (cytoplasm)
   Genes: Micrococcus_luteus_NDB3Y10__.RAST.CDS.69
   MetaNetX MNXR94221

120. Lysophospholipase L2 (2-acylglycerophosphoglycerol, n-C14:0) (LPLIPAL2G140), EC 3.1.1.5
   2-Acyl-sn-glycero-3-phosphoglycerol (n-C14:0) + H2O → Glycerophosphoglycerol + H+ + tetradecanoate (n-C14:0)  (cytoplasm)
   Genes: Micrococcus_luteus_NDB3Y10__.RAST.CDS.69
   MetaNetX MNXR94222

121. Lysophospholipase L2 (2-acylglycerophosphoglycerol, n-C14:1) (LPLIPAL2G141), EC 3.1.1.5
   2-Acyl-sn-glycero-3-phosphoglycerol (n-C14:1) + H2O → Glycerophosphoglycerol + H+ + tetradecenoate (n-C14:1)  (cytoplasm)
   Genes: Micrococcus_luteus_NDB3Y10__.RAST.CDS.69
   MetaNetX MNXR94223

122. Lysophospholipase L2 (2-acylglycerophosphoglycerol, n-C16:0) (LPLIPAL2G160), EC 3.1.1.5
   2-Acyl-sn-glycero-3-phosphoglycerol (n-C16:0) + H2O → Glycerophosphoglycerol + H+ + Hexadecanoate (n-C16:0)  (cytoplasm)
   Genes: Micrococcus_luteus_NDB3Y10__.RAST.CDS.69
   MetaNetX MNXR94224

123. Lysophospholipase L2 (2-acylglycerophosphoglycerol, n-C16:1) (LPLIPAL2G161), EC 3.1.1.5
   2-Acyl-sn-glycero-3-phosphoglycerol (n-C16:1) + H2O → Glycerophosphoglycerol + H+ + Hexadecenoate (n-C16:1)  (cytoplasm)
   Genes: Micrococcus_luteus_NDB3Y10__.RAST.CDS.69
   MetaNetX MNXR94225

124. Lysophospholipase L2 (2-acylglycerophosphoglycerol, n-C18:0) (LPLIPAL2G180), EC 3.1.1.5
   2-Acyl-sn-glycero-3-phosphoglycerol (n-C18:0) + H2O → Glycerophosphoglycerol + H+ + octadecanoate (n-C18:0)  (cytoplasm)
   Genes: Micrococcus_luteus_NDB3Y10__.RAST.CDS.69
   MetaNetX MNXR94226

125. Lysophospholipase L2 (2-acylglycerophosphoglycerol, n-C18:1) (LPLIPAL2G181), EC 3.1.1.5
   2-Acyl-sn-glycero-3-phosphoglycerol (n-C18:1) + H2O → Glycerophosphoglycerol + H+ + octadecenoate (n-C18:1)  (cytoplasm)
   Genes: Micrococcus_luteus_NDB3Y10__.RAST.CDS.69
   MetaNetX MNXR94227